Organism: Oryza glaberrima
Source: PlantRegMap
Method: promoter motif matches that lie in conserved elements or pass the FunTFBS conservation filter

Targets with a functional binding site (FunTFBS) (160):
EPlOGLG00000000700, EPlOGLG00000001137, EPlOGLG00000002473, EPlOGLG00000004886, EPlOGLG00000005589, EPlOGLG00000006185, EPlOGLG00000006223, EPlOGLG00000006931, EPlOGLG00000007352, EPlOGLG00000008418, EPlOGLG00000011100, EPlOGLG00000011197, EPlOGLG00000011853, EPlOGLG00000011941, EPlOGLG00000013870, EPlOGLG00000014418, EPlOGLG00000015566, EPlOGLG00000015626, EPlOGLG00000016682, EPlOGLG00000017618, EPlOGLG00000018050, EPlOGLG00000018455, EPlOGLG00000018585, EPlOGLG00000018941, EPlOGLG00000019607,
EPlOGLG00000019665, EPlOGLG00000022733, EPlOGLG00000024172, EPlOGLG00000028495, EPlOGLG00000028649, EPlOGLG00000029000, EPlOGLG00000029777, EPlOGLG00000030467, EPlOGLG00000030740, EPlOGLG00000031396, EPlOGLG00000032407, EPlOGLG00000032475, EPlOGLG00000032577, EPlOGLG00000032627, EPlOGLG00000032641, EPlOGLG00000032650, EPlOGLG00000032656, EPlOGLG00000032667, EPlOGLG00000032709, EPlOGLG00000033146, EPlOGLG00000034969, EPlOGLG00000035878, EPlOGLG00000036800, EPlOGLG00000037031, EPlOGLG00000037656,
EPlOGLG00000038027, EPlOGLG00000038262, EPlOGLG00000039984, EPlOGLG00000040086, EPlOGLG00000040418, EPlOGLG00000040468, EPlOGLG00000040536, EPlOGLG00000040599, EPlOGLG00000040965, EPlOGLG00000041024, ORGLA01G0041000, ORGLA01G0049900, ORGLA01G0062000, ORGLA01G0067100, ORGLA01G0069700, ORGLA01G0071300, ORGLA01G0083800, ORGLA01G0117300, ORGLA01G0137900, ORGLA01G0139200, ORGLA01G0143000, ORGLA01G0281300, ORGLA01G0327600, ORGLA01G0340600, ORGLA01G0342700,
ORGLA01G0386800, ORGLA01G0399000, ORGLA02G0015000, ORGLA02G0021200, ORGLA02G0025100, ORGLA02G0168200, ORGLA02G0180300, ORGLA02G0188100, ORGLA02G0238600, ORGLA02G0250500, ORGLA02G0268100, ORGLA02G0278500, ORGLA02G0336300, ORGLA02G0343600, ORGLA03G0030100, ORGLA03G0044300, ORGLA03G0048100, ORGLA03G0082900, ORGLA03G0165800, ORGLA03G0180300, ORGLA03G0220000, ORGLA03G0225100, ORGLA03G0250200, ORGLA03G0263400, ORGLA03G0324600,
ORGLA03G0334400, ORGLA03G0349900, ORGLA03G0356600, ORGLA04G0107200, ORGLA04G0133400, ORGLA04G0154100, ORGLA04G0173700, ORGLA04G0270100, ORGLA05G0037000, ORGLA05G0039700, ORGLA05G0161300, ORGLA05G0177800, ORGLA05G0182700, ORGLA05G0190500, ORGLA05G0239100, ORGLA06G0095400, ORGLA06G0107900, ORGLA06G0111600, ORGLA06G0211300, ORGLA06G0276200, ORGLA06G0287300, ORGLA07G0029800, ORGLA07G0104300, ORGLA07G0154700, ORGLA07G0218700,
ORGLA08G0005700, ORGLA08G0008100, ORGLA08G0043100, ORGLA08G0071400, ORGLA08G0138900, ORGLA08G0181500, ORGLA08G0186700, ORGLA08G0220000, ORGLA09G0012700, ORGLA09G0031200, ORGLA09G0086700, ORGLA09G0098000, ORGLA09G0141900, ORGLA10G0000200, ORGLA10G0008900, ORGLA10G0128500, ORGLA10G0135500, ORGLA10G0144200, ORGLA11G0050000, ORGLA11G0054000, ORGLA11G0069900, ORGLA11G0080500, ORGLA11G0088400, ORGLA11G0130000, ORGLA11G0153600,
ORGLA11G0158300, ORGLA11G0158400, ORGLA11G0220300, ORGLA12G0028000, ORGLA12G0098900, ORGLA12G0142200, ORGLA12G0154800, ORGLA12G0164800, ORGLA12G0169700, ORGLA12G0171700

Targets with a motif in a conserved element (332):
ORGLA06G0140700, ORGLA07G0149200, EPlOGLG00000040173, ORGLA08G0133000, ORGLA12G0118200, EPlOGLG00000017718, ORGLA03G0359000, ORGLA01G0412600, EPlOGLG00000027467, ORGLA03G0325800, EPlOGLG00000001348, ORGLA03G0270200, ORGLA05G0205900, ORGLA01G0312900, ORGLA09G0102400, ORGLA03G0132000, ORGLA11G0130200, ORGLA11G0029000, ORGLA11G0147200, EPlOGLG00000017765, ORGLA10G0145200, ORGLA05G0107800, ORGLA06G0278900, ORGLA07G0222500, ORGLA12G0080000,
ORGLA02G0054100, EPlOGLG00000033137, EPlOGLG00000026078, ORGLA09G0093700, EPlOGLG00000036540, ORGLA07G0011900, ORGLA12G0106300, ORGLA09G0150800, ORGLA05G0166900, EPlOGLG00000002020, ORGLA08G0010000, EPlOGLG00000012181, ORGLA12G0051700, ORGLA01G0353100, EPlOGLG00000030991, ORGLA07G0045900, EPlOGLG00000031495, ORGLA02G0292300, EPlOGLG00000038790, EPlOGLG00000037358, EPlOGLG00000005908, ORGLA08G0019200, EPlOGLG00000017381, ORGLA05G0183700, ORGLA03G0280200,
ORGLA11G0070100, ORGLA11G0032900, ORGLA02G0029300, ORGLA03G0162600, ORGLA07G0203800, ORGLA09G0002500, ORGLA01G0251300, ORGLA04G0219700, ORGLA06G0214300, ORGLA06G0097200, ORGLA02G0356800, ORGLA05G0044400, ORGLA07G0253800, ORGLA02G0102100, ORGLA03G0018600, ORGLA06G0124800, EPlOGLG00000026735, EPlOGLG00000037393, ORGLA02G0222500, ORGLA06G0164000, ORGLA09G0081700, ORGLA06G0171900, ORGLA09G0075900, EPlOGLG00000011672, ORGLA07G0165600,
ORGLA03G0341900, EPlOGLG00000022512, ORGLA02G0006000, EPlOGLG00000023684, ORGLA06G0144800, ORGLA03G0303000, ORGLA03G0111400, ORGLA12G0128500, ORGLA07G0254700, ORGLA05G0196600, ORGLA07G0028400, ORGLA07G0170300, ORGLA05G0113600, ORGLA07G0048000, ORGLA07G0206600, ORGLA07G0204600, ORGLA02G0119400, ORGLA11G0108000, ORGLA03G0408600, ORGLA08G0079900, ORGLA06G0068400, ORGLA03G0145500, ORGLA02G0117400, ORGLA04G0156400, ORGLA08G0128400,
ORGLA01G0057300, EPlOGLG00000003756, ORGLA03G0071100, ORGLA02G0035800, ORGLA06G0004500, ORGLA03G0155900, ORGLA11G0135200, ORGLA03G0142800, ORGLA02G0256900, ORGLA02G0010400, EPlOGLG00000032032, EPlOGLG00000015809, ORGLA02G0322500, EPlOGLG00000017537, EPlOGLG00000008423, ORGLA11G0183600, EPlOGLG00000040532, ORGLA07G0074100, ORGLA07G0189500, ORGLA03G0089600, EPlOGLG00000028317, ORGLA11G0129400, ORGLA04G0116900, ORGLA09G0108600, ndhC,
EPlOGLG00000016215, ORGLA06G0119300, ORGLA01G0306600, EPlOGLG00000019714, ORGLA01G0305700, ORGLA06G0185400, ORGLA01G0262800, ORGLA05G0086200, ORGLA02G0174900, EPlOGLG00000003114, ORGLA12G0062700, EPlOGLG00000023391, EPlOGLG00000020404, EPlOGLG00000022805, ORGLA01G0027500, EPlOGLG00000007207, ORGLA10G0085800, ORGLA03G0335300, EPlOGLG00000024139, EPlOGLG00000033297, ORGLA01G0007600, ORGLA03G0012800, ORGLA01G0176400, ORGLA03G0072700, EPlOGLG00000016934,
ORGLA02G0242200, EPlOGLG00000034974, ORGLA06G0237000, ORGLA01G0276300, EPlOGLG00000010706, ORGLA03G0159600, ORGLA01G0248300, ORGLA09G0057300, ORGLA06G0192100, ORGLA01G0253900, ORGLA11G0162400, ORGLA10G0126000, ORGLA09G0071700, EPlOGLG00000016959, ORGLA04G0278100, ORGLA01G0228300, EPlOGLG00000023384, ORGLA01G0310000, ORGLA11G0035000, ORGLA02G0242100, EPlOGLG00000032590, ORGLA01G0369500, ORGLA06G0232400, ORGLA12G0110000, ORGLA09G0074400,
ORGLA01G0158500, ORGLA07G0031000, EPlOGLG00000022718, ORGLA07G0172500, ORGLA01G0300400, ORGLA08G0193700, EPlOGLG00000025322, ORGLA07G0254900, ORGLA03G0053400, ORGLA06G0056600, EPlOGLG00000021986, ORGLA01G0388800, ORGLA07G0095200, EPlOGLG00000003585, ORGLA05G0025900, ORGLA03G0089200, EPlOGLG00000009105, ORGLA02G0209400, ORGLA02G0323900, ORGLA02G0089100, ORGLA02G0236200, ORGLA01G0030100, ORGLA07G0021200, ORGLA08G0120900, EPlOGLG00000007281,
EPlOGLG00000012525, ORGLA03G0154600, ORGLA04G0222700, ORGLA07G0166600, ORGLA07G0254600, EPlOGLG00000002660, ORGLA07G0176100, ORGLA10G0121800, EPlOGLG00000002345, ORGLA07G0222800, EPlOGLG00000020510, ORGLA08G0027000, ORGLA04G0206200, EPlOGLG00000037203, ORGLA07G0059800, ORGLA02G0231900, EPlOGLG00000015865, EPlOGLG00000028461, ORGLA09G0029100, ORGLA07G0170400, ORGLA02G0081300, ORGLA01G0043900, EPlOGLG00000019878, EPlOGLG00000019458, ORGLA02G0331500,
ORGLA01G0295200, EPlOGLG00000008076, ORGLA06G0158200, ORGLA05G0173700, EPlOGLG00000020786, ORGLA06G0070600, EPlOGLG00000010875, ORGLA03G0129000, ORGLA03G0341600, EPlOGLG00000009002, ORGLA05G0147500, ORGLA07G0195600, ORGLA02G0248700, EPlOGLG00000015567, EPlOGLG00000041187, ORGLA12G0045100, EPlOGLG00000004914, ORGLA02G0196200, ORGLA04G0118400, ORGLA08G0165000, EPlOGLG00000011138, ORGLA06G0227900, ORGLA07G0093300, ORGLA02G0047600, EPlOGLG00000003718,
ORGLA06G0286900, ORGLA10G0124600, ORGLA02G0167500, ORGLA07G0175300, EPlOGLG00000033018, ORGLA07G0057900, EPlOGLG00000019815, ORGLA03G0065300, ORGLA09G0106700, ORGLA06G0019300, EPlOGLG00000018893, EPlOGLG00000004367, ORGLA03G0013300, EPlOGLG00000007173, ORGLA07G0162200, ORGLA09G0065000, EPlOGLG00000036087, ORGLA01G0359300, ORGLA12G0090200, ORGLA09G0168600, ORGLA07G0027500, ORGLA08G0011300, EPlOGLG00000039044, ORGLA05G0233600, ORGLA12G0137500,
ORGLA02G0069600, ORGLA12G0099200, ORGLA03G0192100, EPlOGLG00000000846, ORGLA06G0170100, EPlOGLG00000012797, EPlOGLG00000008916, ORGLA10G0052400, EPlOGLG00000012411, ORGLA09G0040600, ORGLA03G0126900, ORGLA07G0151400, EPlOGLG00000026893, ORGLA02G0228800, ORGLA05G0164900, ORGLA02G0211400, ORGLA07G0043800, ORGLA07G0142400, ORGLA04G0206000, ORGLA07G0209600, ORGLA10G0078400, ORGLA01G0205000, EPlOGLG00000014395, EPlOGLG00000026739, ORGLA08G0176900,
ORGLA06G0018000, ORGLA07G0168900, ORGLA01G0251200, ORGLA06G0075900, ORGLA02G0331600, ORGLA01G0089700, ORGLA07G0060100, ORGLA05G0063800, ORGLA06G0022700, ORGLA09G0151900, ORGLA05G0041300, ORGLA01G0262700, ORGLA07G0256600, EPlOGLG00000014104, ORGLA08G0026700, ORGLA01G0361200, ORGLA01G0361100, ORGLA05G0170900, EPlOGLG00000026494, EPlOGLG00000040973, EPlOGLG00000006086, ORGLA03G0053300, EPlOGLG00000034761, ORGLA10G0057600, ORGLA02G0043800,
EPlOGLG00000016443, ORGLA11G0215600, ORGLA06G0249300, ORGLA02G0336800, ORGLA03G0036000, EPlOGLG00000021774, EPlOGLG00000029222

Regulon: ORGLA12G0063500 targets
